EMBL GEMs Caryophanon latum DSM 14151: Arginine and proline metabolism
Organism: Caryophanon latum DSM 14151
23 reactions and 20 genes.
The model file names no subsystems; reactions are grouped by the subsystem or pathway that their identifiers have in BiGG, VMH, KEGG or MetaCyc, so a group may be only a fragment of its pathway.

1. Acetylornithine deacetylase (ACODA), EC 3.5.1.16
   N2-Acetyl-L-ornithine + H2O => Acetate + Ornithine  (cytosol)

2. Ornithine carbamoyltransferase (OCBT), EC 2.1.3.3
   Carbamoyl phosphate + Ornithine <=> L-Citrulline + H+ + Phosphate  (cytosol)

3. Argininosuccinate synthase (ARGSS), EC 6.3.4.5
   L-Aspartate + ATP + L-Citrulline => AMP + N(omega)-(L-Arginino)succinate + H+ + Diphosphate  (cytosol)
   Genes: WP_066464625.1

4. Argininosuccinate lyase (ARGSL), EC 4.3.2.1
   N(omega)-(L-Arginino)succinate <=> L-Arginine + Fumarate  (cytosol)
   Genes: WP_066464623.1

5. Arginine decarboxylase (ARGDC), EC 4.1.1.19
   L-Arginine + H+ => Agmatine + CO2  (cytosol)
   Genes: WP_066464015.1

6. Agmatinase (AGMT), EC 3.5.3.11
   Agmatine + H2O => Putrescine + Urea  (cytosol)
   Genes: WP_066466324.1

7. Putrescine Transaminase (PTRCTA), EC 2.6.1.82
   2-Oxoglutarate + Putrescine => 4-Aminobutanal + L-Glutamate  (cytosol)

8. Aminobutyraldehyde dehydrogenase (ABUTD), EC 1.2.1.3
   4-Aminobutanal + H2O + Nicotinamide adenine dinucleotide => 4-Aminobutanoate + 2 H+ + Nicotinamide adenine dinucleotide - reduced  (cytosol)
   Genes: WP_066461809.1 or WP_066464508.1

9. 4-aminobutyrate transaminase (ABTA), EC 2.6.1.19
   4-Aminobutanoate + 2-Oxoglutarate => L-Glutamate + Succinic semialdehyde  (cytosol)

10. N-acetylglutamate synthase (ACGS), EC 2.3.1.1
   Acetyl-CoA + L-Glutamate => N-Acetyl-L-glutamate + Coenzyme A + H+  (cytosol)
   Genes: WP_066465036.1

11. Acetylglutamate kinase (ACGK), EC 2.7.2.8
   N-Acetyl-L-glutamate + ATP => N-Acetyl-L-glutamyl 5-phosphate + ADP  (cytosol)
   Genes: WP_066465038.1

12. N-acetyl-g-glutamyl-phosphate reductase (AGPR), EC 1.2.1.38
   N-Acetyl-L-glutamate 5-semialdehyde + Nicotinamide adenine dinucleotide phosphate + Phosphate <=> N-Acetyl-L-glutamyl 5-phosphate + H+ + Nicotinamide adenine dinucleotide phosphate - reduced  (cytosol)
   Genes: WP_066465035.1

13. Acetylornithine transaminase (ACOTA), EC 2.6.1.11
   N2-Acetyl-L-ornithine + 2-Oxoglutarate <=> N-Acetyl-L-glutamate 5-semialdehyde + L-Glutamate  (cytosol)
   Genes: WP_066465040.1

14. Glutamate 5-kinase (GLU5K), EC 2.7.2.11
   ATP + L-Glutamate => ADP + L-Glutamate 5-phosphate  (cytosol)
   Genes: WP_066464822.1

15. Glutamate-5-semialdehyde dehydrogenase (G5SD), EC 1.2.1.41
   L-Glutamate 5-phosphate + H+ + Nicotinamide adenine dinucleotide phosphate - reduced => L-Glutamate 5-semialdehyde + Nicotinamide adenine dinucleotide phosphate + Phosphate  (cytosol)
   Genes: WP_066464824.1

16. L-glutamate 5-semialdehyde dehydratase (spontaneous) (G5SADs)
   L-Glutamate 5-semialdehyde => 1-Pyrroline-5-carboxylate + H+ + H2O  (cytosol)
   Genes: none (spontaneous)

17. 1-pyrroline-5-carboxylate dehydrogenase (P5CD), EC 1.5.1.12
   1-Pyrroline-5-carboxylate + 2 H2O + Nicotinamide adenine dinucleotide => L-Glutamate + H+ + Nicotinamide adenine dinucleotide - reduced  (cytosol)
   Genes: WP_066461320.1

18. Pyrroline-5-carboxylate reductase (P5CR), EC 1.5.1.2
   1-Pyrroline-5-carboxylate + 2 H+ + Nicotinamide adenine dinucleotide phosphate - reduced => Nicotinamide adenine dinucleotide phosphate + L-Proline  (cytosol)
   Genes: WP_066462047.1 or WP_066464638.1

19. Proline dehydrogenase (PROD2), EC 1.5.99.8
   Flavin adenine dinucleotide oxidized + L-Proline => 1-Pyrroline-5-carboxylate + Flavin adenine dinucleotide reduced + H+  (cytosol)
   Genes: WP_066461322.1

20. Pyrroline-5-carboxylate reductase(nadh) (P5CRx), EC 1.5.99.8
   1-Pyrroline-5-carboxylate + 2 H+ + Nicotinamide adenine dinucleotide - reduced => Nicotinamide adenine dinucleotide + L-Proline  (cytosol)
   Genes: WP_066462047.1

21. Succinate-semialdehyde dehydrogenase (NADP) (SSALy), EC 1.2.1.79
   H2O + Nicotinamide adenine dinucleotide phosphate + Succinic semialdehyde => 2 H+ + Nicotinamide adenine dinucleotide phosphate - reduced + Succinate  (cytosol)
   Genes: WP_066462860.1

22. Ornithine transaminase (ORNTA), EC 2.6.1.13
   2-Oxoglutarate + Ornithine => L-Glutamate + L-Glutamate 5-semialdehyde  (cytosol)
   Genes: WP_066461327.1

23. Carbamoyl-phosphate synthase (glutamine-hydrolysing) (CBPS), EC 6.3.5.5
   2 ATP + L-Glutamine + H2O + Bicarbonate => 2 ADP + Carbamoyl phosphate + L-Glutamate + 2 H+ + Phosphate  (cytosol)
   Genes: WP_066463291.1 and WP_066463293.1

Genes: WP_066461809.1, WP_066464508.1, WP_066465038.1, WP_066465036.1, WP_066465040.1, WP_066466324.1, WP_066465035.1, WP_066464015.1, WP_066464623.1, WP_066464625.1, WP_066463291.1, WP_066463293.1, WP_066464824.1, WP_066464822.1, WP_066461327.1, WP_066461320.1, WP_066462047.1, WP_066464638.1, WP_066461322.1, WP_066462860.1